L-phenylalanine biosynthesis in Flexibacter flexilis DSM 6793

Class: Amino-acid biosynthesis. Proteins placed by automatic annotation (unreviewed entries).

Sub-pathway: phenylpyruvate from prephenate
Step 1 of 1: prephenate dehydratase (EC 4.2.1.51); chorismate mutase (EC 5.4.99.5). Genes: SAMN05421780_102129 (A0A1I1FD17)
  prephenate + H(+) = 3-phenylpyruvate + CO2 + H2O [RHEA:21648]
  chorismate = prephenate [RHEA:13897]
